Organism: Brassica oleracea
Source: MapMan bin assignment (PLAZA 5.0)

Genes assigned to this bin (2):
- BolC5t33303H
- BolC6t35572H

MapMan bin: Protein modification > phosphorylation > TKL protein kinase superfamily > URK kinase families > protein kinase (URK-1)
Identifier: 18.4.1.29.1
Parent bin: Protein modification > phosphorylation > TKL protein kinase superfamily > URK kinase families
